Organism: Miscanthus sinensis
Source: MapMan bin assignment (PLAZA 5.0)

Genes assigned to this bin (4):
Misin02G132200, Misin01G135200, Misin14G165900, Misin15G185400

MapMan bin: Protein biosynthesis > translation initiation > Pre-Initiation Complex (PIC) module > eIF2 Met-tRNA binding factor activity > eIF2-GDP recycling complex (eIF2B) > component eIF2B-delta
Identifier: 17.4.1.2.3.4
Parent bin: Protein biosynthesis > translation initiation > Pre-Initiation Complex (PIC) module > eIF2 Met-tRNA binding factor activity > eIF2-GDP recycling complex (eIF2B)
